Aromatic amino acid biosynthesis in Candidatus Ecksteinia adelgidicola

Genome GCA_020541345.1 (Gammaproteobacteria); 11 of 23 orthologous groups present.

- AroG1, 3-deoxy-D-arabino-heptulosonate 7-phosphate (DAHP) synthase (COG0722; EC 2.5.1.54): F7X37_00015 (UDG79083.1, 357 aa)
- AroB, 3-dehydroquinate synthetase (COG0337; EC 4.2.3.4): F7X37_00416 (UDG79432.1, 363 aa)
- AroQ, 3-dehydroquinate dehydratase (COG0757; EC 4.2.1.10): F7X37_00475 (UDG79488.1, 149 aa)
- AroE, Shikimate 5-dehydrogenase (COG0169; EC 1.1.1.25): F7X37_00185 (UDG79227.1, 272 aa)
- AroK, Shikimate kinase (COG0703; EC 2.7.1.71): F7X37_00415 (UDG79431.1, 184 aa)
- AroA, 5-enolpyruvylshikimate-3-phosphate synthase (COG0128; EC 2.5.1.19): F7X37_00011 (UDG79079.1, 430 aa)
- AroC, Chorismate synthase (COG0082; EC 4.2.3.5): F7X37_00243 (UDG79270.1, 352 aa)
- PheA, Chorismate mutase (COG1605; EC 5.4.99.5): F7X37_00014 (UDG79082.1, 372 aa)
- TyrA, Prephenate dehydrogenase (COG0287; EC 1.3.1.12): F7X37_00014 (UDG79082.1, 372 aa)
- TrpE, Anthranilate/para-aminobenzoate synthases component I (COG0147): F7X37_00026 (UDG79090.1, 520 aa)
- PabA, Anthranilate/para-aminobenzoate synthase component II (glutamine amidotransferase) (COG0512): F7X37_00027 (UDG79091.1, 193 aa)
Not found in this genome: AroGA (COG2876), AroG2 (COG3200), AroD (COG0710), AroK2 (COG1685), AroH (COG4401), PheA2 (COG0077), TrpD (COG0547), TrpF (COG0135), TrpC (COG0134), TrpA (COG0159), TrpB (COG0133), TrpB2 (COG1350)
